# Protein biosynthesis > organelle machinery > plastidial ribosome > large ribosomal subunit proteome

Organism: Utricularia gibba
Source: MapMan bin assignment (PLAZA 5.0)

Protein biosynthesis > organelle machinery > plastidial ribosome > large ribosomal subunit proteome > component psRPL1 (2):
unitig_0.g1394 unitig_61.g26459

Protein biosynthesis > organelle machinery > plastidial ribosome > large ribosomal subunit proteome > component psRPL12 (2):
- unitig_62.g23149
- unitig_52.g17666

Protein biosynthesis > organelle machinery > plastidial ribosome > large ribosomal subunit proteome > component psRPL13 (1):
unitig_26.g9516

Protein biosynthesis > organelle machinery > plastidial ribosome > large ribosomal subunit proteome > component psRPL14 (1):
- unitig_91.g26512

Protein biosynthesis > organelle machinery > plastidial ribosome > large ribosomal subunit proteome > component psRPL16 (1):
unitig_91.g26513

Protein biosynthesis > organelle machinery > plastidial ribosome > large ribosomal subunit proteome > component psRPL17 (1):
unitig_26.g10227

Protein biosynthesis > organelle machinery > plastidial ribosome > large ribosomal subunit proteome > component psRPL18 (1):
- unitig_22.g5836

Protein biosynthesis > organelle machinery > plastidial ribosome > large ribosomal subunit proteome > component psRPL19 (1):
- unitig_21.g20946

Protein biosynthesis > organelle machinery > plastidial ribosome > large ribosomal subunit proteome > component psRPL21 (1):
- unitig_748.g7678

Protein biosynthesis > organelle machinery > plastidial ribosome > large ribosomal subunit proteome > component psRPL24 (1):
- unitig_0.g2378

Protein biosynthesis > organelle machinery > plastidial ribosome > large ribosomal subunit proteome > component psRPL27 (1):
- unitig_0.g1924

Protein biosynthesis > organelle machinery > plastidial ribosome > large ribosomal subunit proteome > component psRPL28 (1):
unitig_32.g10851

Protein biosynthesis > organelle machinery > plastidial ribosome > large ribosomal subunit proteome > component psRPL29 (1):
- unitig_747.g21825

Protein biosynthesis > organelle machinery > plastidial ribosome > large ribosomal subunit proteome > component psRPL31 (1):
unitig_46.g17937

Protein biosynthesis > organelle machinery > plastidial ribosome > large ribosomal subunit proteome > component psRPL34 (1):
- unitig_22.g6753

Protein biosynthesis > organelle machinery > plastidial ribosome > large ribosomal subunit proteome > component psRPL3 (2):
- unitig_0.g1362
- unitig_61.g26435

Protein biosynthesis > organelle machinery > plastidial ribosome > large ribosomal subunit proteome > component psRPL35 (1):
unitig_748.g7194

Protein biosynthesis > organelle machinery > plastidial ribosome > large ribosomal subunit proteome > component psPSRP5 (2):
unitig_21.g20673 unitig_744.g24164

Protein biosynthesis > organelle machinery > plastidial ribosome > large ribosomal subunit proteome > component psPSRP6 (2):
- unitig_21.g20623
- unitig_744.g24122

Protein biosynthesis > organelle machinery > plastidial ribosome > large ribosomal subunit proteome > component psRPL4 (1):
- unitig_0.g444

Protein biosynthesis > organelle machinery > plastidial ribosome > large ribosomal subunit proteome > component psRPL5 (1):
- unitig_22.g5344

Protein biosynthesis > organelle machinery > plastidial ribosome > large ribosomal subunit proteome > component psRPL6 (1):
- unitig_62.g23382

Protein biosynthesis > organelle machinery > plastidial ribosome > large ribosomal subunit proteome > component psRPL9 (1):
unitig_746.g26615

Protein biosynthesis > organelle machinery > plastidial ribosome > large ribosomal subunit proteome > component psRPL10 or mtRPL10 (1):
- unitig_46.g18586

Protein biosynthesis > organelle machinery > plastidial ribosome > large ribosomal subunit proteome > component psRPL11 (1):
unitig_744.g24032

Identifier: 17.7.2.1
Parent bin: Protein biosynthesis > organelle machinery > plastidial ribosome
Child terms with annotated genes: Protein biosynthesis > organelle machinery > plastidial ribosome > large ribosomal subunit proteome > component psRPL1 (2); Protein biosynthesis > organelle machinery > plastidial ribosome > large ribosomal subunit proteome > component psRPL12 (2); Protein biosynthesis > organelle machinery > plastidial ribosome > large ribosomal subunit proteome > component psRPL13 (1); Protein biosynthesis > organelle machinery > plastidial ribosome > large ribosomal subunit proteome > component psRPL14 (1); Protein biosynthesis > organelle machinery > plastidial ribosome > large ribosomal subunit proteome > component psRPL16 (1); Protein biosynthesis > organelle machinery > plastidial ribosome > large ribosomal subunit proteome > component psRPL17 (1); Protein biosynthesis > organelle machinery > plastidial ribosome > large ribosomal subunit proteome > component psRPL18 (1); Protein biosynthesis > organelle machinery > plastidial ribosome > large ribosomal subunit proteome > component psRPL19 (1); Protein biosynthesis > organelle machinery > plastidial ribosome > large ribosomal subunit proteome > component psRPL21 (1); Protein biosynthesis > organelle machinery > plastidial ribosome > large ribosomal subunit proteome > component psRPL24 (1); Protein biosynthesis > organelle machinery > plastidial ribosome > large ribosomal subunit proteome > component psRPL27 (1); Protein biosynthesis > organelle machinery > plastidial ribosome > large ribosomal subunit proteome > component psRPL28 (1); Protein biosynthesis > organelle machinery > plastidial ribosome > large ribosomal subunit proteome > component psRPL29 (1); Protein biosynthesis > organelle machinery > plastidial ribosome > large ribosomal subunit proteome > component psRPL31 (1); Protein biosynthesis > organelle machinery > plastidial ribosome > large ribosomal subunit proteome > component psRPL34 (1); Protein biosynthesis > organelle machinery > plastidial ribosome > large ribosomal subunit proteome > component psRPL3 (2); Protein biosynthesis > organelle machinery > plastidial ribosome > large ribosomal subunit proteome > component psRPL35 (1); Protein biosynthesis > organelle machinery > plastidial ribosome > large ribosomal subunit proteome > component psPSRP5 (2); Protein biosynthesis > organelle machinery > plastidial ribosome > large ribosomal subunit proteome > component psPSRP6 (2); Protein biosynthesis > organelle machinery > plastidial ribosome > large ribosomal subunit proteome > component psRPL4 (1); Protein biosynthesis > organelle machinery > plastidial ribosome > large ribosomal subunit proteome > component psRPL5 (1); Protein biosynthesis > organelle machinery > plastidial ribosome > large ribosomal subunit proteome > component psRPL6 (1); Protein biosynthesis > organelle machinery > plastidial ribosome > large ribosomal subunit proteome > component psRPL9 (1); Protein biosynthesis > organelle machinery > plastidial ribosome > large ribosomal subunit proteome > component psRPL10 or mtRPL10 (1); Protein biosynthesis > organelle machinery > plastidial ribosome > large ribosomal subunit proteome > component psRPL11 (1)
